Carbon fixation in photosynthetic organisms - Alistipes putredinis
KEGG pathway aput00710
Organism: Alistipes putredinis (Prokaryotes > Bacteria > Bacteroidota > Alistipes)
Derived from the reference map by orthology, which does not show that the pathway is active here.
Class: Metabolism > Energy metabolism

Reactions:
3-Phospho-D-glycerate => 3-Phospho-D-glyceroyl phosphate. ATP + 3-Phospho-D-glycerate <=> ADP + 3-Phospho-D-glyceroyl phosphate (R01512, EC 2.7.2.3). Catalysed by phosphoglycerate kinase: L6V35_04235.
3-Phospho-D-glyceroyl phosphate => D-Glyceraldehyde 3-phosphate. D-Glyceraldehyde 3-phosphate + Orthophosphate + NAD+ <=> 3-Phospho-D-glyceroyl phosphate + NADH + H+ (R01061, EC 1.2.1.12). Catalysed by glyceraldehyde 3-phosphate dehydrogenase (phosphorylating): gap (L6V35_03785).
D-Glyceraldehyde 3-phosphate <=> Glycerone phosphate (R01015, EC 5.3.1.1). Catalysed by triosephosphate isomerase (TIM): tpiA (L6V35_08680).
D-Glyceraldehyde 3-phosphate + Glycerone phosphate => D-Fructose 1,6-bisphosphate. D-Fructose 1,6-bisphosphate <=> Glycerone phosphate + D-Glyceraldehyde 3-phosphate (R01068, EC 4.1.2.13). Catalysed by fructose-bisphosphate aldolase, class II: L6V35_07440.
D-Erythrose 4-phosphate + Glycerone phosphate => Sedoheptulose 1,7-bisphosphate. Sedoheptulose 1,7-bisphosphate <=> Glycerone phosphate + D-Erythrose 4-phosphate (R01829, EC 4.1.2.13). Catalysed by fructose-bisphosphate aldolase, class II: L6V35_07440.
D-Ribose 5-phosphate <=> D-Ribulose 5-phosphate (R01056, EC 5.3.1.6). Catalysed by ribose 5-phosphate isomerase B: rpiB (L6V35_08700).
Oxaloacetate => Phosphoenolpyruvate. ATP + Oxaloacetate <=> ADP + Phosphoenolpyruvate + CO2 (R00341, EC 4.1.1.49). Catalysed by phosphoenolpyruvate carboxykinase (ATP): pckA (L6V35_05320).
